Organism: Allorhodopirellula solitaria. Proteins placed by automatic annotation (unreviewed entries).

Sub-pathway: chorismate from D-erythrose 4-phosphate and phosphoenolpyruvate
Step 1 of 7: 3-deoxy-7-phosphoheptulonate synthase (EC 2.5.1.54). Genes: aroG (CA85_13730, A0A5C5YHI3)
  D-erythrose 4-phosphate + phosphoenolpyruvate + H2O = 7-phospho-2-dehydro-3-deoxy-D-arabino-heptonate + phosphate [RHEA:14717]
Step 2 of 7: 3-dehydroquinate synthase (EC 4.2.3.4). Genes: aroB_2 (CA85_44880, A0A5C5WZQ5)
  7-phospho-2-dehydro-3-deoxy-D-arabino-heptonate = 3-dehydroquinate + phosphate [RHEA:21968]
Step 3 of 7: 3-dehydroquinate dehydratase (EC 4.2.1.10); shikimate dehydrogenase (NADP(+)) (EC 1.1.1.25). Genes: aroE (CA85_23810, A0A5C5XX48)
  3-dehydroquinate = 3-dehydroshikimate + H2O [RHEA:21096]
  shikimate + NADP(+) = 3-dehydroshikimate + NADPH + H(+) [RHEA:17737]
Step 5 of 7: shikimate kinase (EC 2.7.1.71). Genes: aroL (CA85_04720, A0A5C5YJW0)
  shikimate + ATP = 3-phosphoshikimate + ADP + H(+) [RHEA:13121]
Step 6 of 7: 3-phosphoshikimate 1-carboxyvinyltransferase (EC 2.5.1.19). Genes: aroA (CA85_18520, A0A5C5YHV4)
  3-phosphoshikimate + phosphoenolpyruvate = 5-O-(1-carboxyvinyl)-3-phosphoshikimate + phosphate [RHEA:21256]

Pathway: chorismate biosynthesis (metabolic intermediate biosynthesis) in Allorhodopirellula solitaria.
